EMBL GEMs Aquifex aeolicus VF5: Glycolysis / Gluconeogenesis
Organism: Aquifex aeolicus VF5
17 reactions and 17 genes.
The model file names no subsystems; reactions are grouped by the subsystem or pathway that their identifiers have in BiGG, VMH, KEGG or MetaCyc, so a group may be only a fragment of its pathway.

reaction | equation | compartment | EC | gene rule | PMID
ENO: Enolase | D-Glycerate 2-phosphate ⇌ H2O + Phosphoenolpyruvate | cytosol | 4.2.1.11 | NP_213338.1 | -
GCCc: Glycine-cleavage complex | NAD+ + Dihydrolipolprotein → H+ + NADH + Lipoylprotein | cytosol | 1.8.1.4 | NP_213506.1 | -
HEX1: Hexokinase (D-glucose:ATP) | ATP + D-Glucose → ADP + D-Glucose 6-phosphate + H+ | cytosol | 2.7.1.2 | NP_214033.1 | -
PFK: Phosphofructokinase | ATP + D-Fructose 6-phosphate → ADP + D-Fructose 1,6-bisphosphate + H+ | cytosol | 2.7.1.11 | NP_214171.1 | -
FBA: Fructose-bisphosphate aldolase | D-Fructose 1,6-bisphosphate ⇌ Dihydroxyacetone phosphate + Glyceraldehyde 3-phosphate | cytosol | 4.1.2.13 | NP_213960.1 or NP_214071.1 | -
TPI: Triose-phosphate isomerase | Dihydroxyacetone phosphate ⇌ Glyceraldehyde 3-phosphate | cytosol | 5.3.1.1 | NP_213079.1 | -
GAPD: Glyceraldehyde-3-phosphate dehydrogenase | Glyceraldehyde 3-phosphate + NAD+ + Phosphate ⇌ 3-Phospho-D-glyceroyl phosphate + H+ + NADH | cytosol | 1.2.1.59 | NP_213724.1 | -
GAPDi_nadp: Glyceraldehyde-3-phosphate dehydrogenase (NAD(P)+) (phosphorylating) | 3-Phospho-D-glyceroyl phosphate + H+ + NADPH → Glyceraldehyde 3-phosphate + NADP+ + Phosphate | cytosol | 1.2.1.59 | NP_213724.1 | -
PGK: Phosphoglycerate kinase | 3-Phospho-D-glycerate + ATP ⇌ 3-Phospho-D-glyceroyl phosphate + ADP | cytosol | 2.7.2.3 | NP_213079.1 | -
PGM: Phosphoglycerate mutase | D-Glycerate 2-phosphate ⇌ 3-Phospho-D-glycerate | cytosol | 5.4.2.12 | NP_213380.1 or NP_213442.1 or NP_214366.1 | -
POR_syn: Pyruvate-ferredoxin oxidoreductase | CoA + Pyruvate + 2 Oxidized ferredoxin → Acetyl-CoA + CO2 + H+ + 2 Reduced ferredoxin | cytosol | 1.2.7.1, 1.2.7.11 | - | -
PPS: Phosphoenolpyruvate synthase | ATP + H2O + Pyruvate → AMP + 2 H+ + Phosphoenolpyruvate + Phosphate | cytosol | 2.7.9.2 | NP_214468.1 | -
GLBRAN2: 1,4-alpha-glucan branching enzyme (glycogen -> bglycogen) | Glycogen → Branching glycogen | cytosol | 2.4.1.18 | NP_213496.1 | -
GLDBRAN2: Glycogen debranching enzyme (bglycogen -> glycogen) | Branching glycogen → Glycogen | cytosol | 2.4.1.18 | - | -
GLCP: Glycogen phosphorylase | Glycogen + Phosphate → D-Glucose 1-phosphate | cytosol | - | NP_213492.1 or NP_213496.1 | -
GLGC: Glucose-1-phosphate adenylyltransferase | ATP + D-Glucose 1-phosphate + H+ → ADPglucose + Diphosphate | cytosol | 2.7.7.27 | NP_214168.1 | -
GLCS1: Glycogen synthase (ADPGlc) | ADPglucose → ADP + Glycogen + H+ | cytosol | 2.4.1.21 | NP_213495.1 or NP_214449.1 | -

Genes: NP_213338.1, NP_213960.1, NP_214071.1, NP_213724.1, NP_213506.1, NP_213496.1, NP_213492.1, NP_213495.1, NP_214449.1, NP_214168.1, NP_214033.1, NP_214171.1, NP_213079.1, NP_213380.1, NP_213442.1, NP_214366.1, NP_214468.1